L-alanine degradation via transaminase pathway in Tetranychus urticae

Class: Amino-acid degradation. Proteins placed by automatic annotation (unreviewed entries).

Sub-pathway: pyruvate from L-alanine
Step 1 of 1: alanine transaminase (EC 2.6.1.2). Genes: 107363404 (T1KFR8), 107368415 (T1KXX0)
  L-alanine + 2-oxoglutarate = pyruvate + L-glutamate [RHEA:19453]
